One subsystem of EMBL GEMs Mycobacterium kyorinense KUM060204T, a genome-scale metabolic model of Mycobacterium kyorinense KUM060204T: 86 reactions and 22 genes.
The model file names no subsystems; reactions are grouped by the subsystem or pathway that their identifiers have in BiGG, VMH, KEGG or MetaCyc, so a group may be only a fragment of its pathway.

reaction | equation | compartment | EC | gene rule | PMID
Acyl-(acyl carrier protein):phosphate acyltransferase (C18:0) | H+ + Octadecanoyl-ACP (n-C18:0ACP) + Phosphate -> Acyl carrier protein + Octadecanoyl-phosphate (n-C18:0) | cytosol | - | - | -
Acylphosphatase (C18:0) | H2O + Octadecanoyl-phosphate (n-C18:0) -> 2 H+ + Octadecanoate (n-C18:0) + Phosphate | cytosol | - | WP_045380990.1 | -
2-acyl-glycerophospho-glycerol acyltransferase (n-C18:0) | 2-Acyl-sn-glycero-3-phosphoglycerol (n-C18:0) + ATP + Octadecanoate (n-C18:0) -> AMP + Phosphatidylglycerol (dioctadecanoyl, n-C18:0) + Diphosphate | cytosol | - | - | -
Aldose reductase (acetol) | Acetol + H+ + NADH -> (R)-Propane-1,2-diol + NAD+ | cytosol | - | - | -
Diacylglycerol kinase (n-C12:0) | 1,2-Diacyl-sn-glycerol (didodecanoyl, n-C12:0) + ATP -> ADP + H+ + 1,2-didodecanoyl-sn-glycerol 3-phosphate | cytosol | - | WP_045378234.1 | -
CDP-diacylglycerol synthetase (n-C12:0) | CTP + H+ + 1,2-didodecanoyl-sn-glycerol 3-phosphate -> CDP-1,2-didodecanoylglycerol + Diphosphate | cytosol | 2.7.7.41 | WP_045385469.1 | -
Phosphatidylserine syntase (n-C12:0) | CDP-1,2-didodecanoylglycerol + L-Serine -> CMP + H+ + Phosphatidylserine (didodecanoyl, n-C12:0) | cytosol | 2.7.8.8 | - | -
Phosphatidylserine decarboxylase (n-C12:0) | H+ + Phosphatidylserine (didodecanoyl, n-C12:0) -> CO2 + Phosphatidylethanolamine (didodecanoyl, n-C12:0) | cytosol | 4.1.1.65 | WP_045376876.1 | -
Diacylglycerol kinase (n-C14:0) | 1,2-Diacyl-sn-glycerol (ditetradecanoyl, n-C14:0) + ATP -> ADP + H+ + 1,2-ditetradecanoyl-sn-glycerol 3-phosphate | cytosol | - | WP_045378234.1 | -
CDP-diacylglycerol synthetase (n-C14:0) | CTP + H+ + 1,2-ditetradecanoyl-sn-glycerol 3-phosphate -> CDP-1,2-ditetradecanoylglycerol + Diphosphate | cytosol | 2.7.7.41 | WP_045385469.1 | -
Phosphatidylserine syntase (n-C14:0) | CDP-1,2-ditetradecanoylglycerol + L-Serine -> CMP + H+ + Phosphatidylserine (ditetradecanoyl, n-C14:0) | cytosol | - | - | -
Phosphatidylserine decarboxylase (n-C14:0) | H+ + Phosphatidylserine (ditetradecanoyl, n-C14:0) -> CO2 + Phosphatidylethanolamine (ditetradecanoyl, n-C14:0) | cytosol | - | WP_045376876.1 | -
Diacylglycerol kinase (n-C16:0) | 1,2-Diacyl-sn-glycerol (dihexadecanoyl, n-C16:0) + ATP -> ADP + H+ + 1,2-dihexadecanoyl-sn-glycerol 3-phosphate | cytosol | 2.7.1.107 | WP_045378234.1 or WP_045383886.1 | -
CDP-diacylglycerol synthetase (n-C16:0) | CTP + H+ + 1,2-dihexadecanoyl-sn-glycerol 3-phosphate -> CDP-1,2-dihexadecanoylglycerol + Diphosphate | cytosol | 2.7.7.41 | WP_045376918.1 or WP_045385469.1 | -
CDPPT160 | CDP-1,2-dihexadecanoylglycerol + Myo-Inositol -> CMP + H+ + Phosphatidyl 1D myo inositol | cytosol | - | WP_045381820.1 | -
Phosphatidylglycerol synthase (n-C16:0) | CDP-1,2-dihexadecanoylglycerol + Glycerol 3-phosphate -> CMP + H+ + Phosphatidylglycerophosphate (dihexadecanoyl, n-C16:0) | cytosol | 2.7.8.5 | WP_045383164.1 or WP_081968108.1 | -
Phosphatidylglycerol phosphate phosphatase (n-C16:0) | H2O + Phosphatidylglycerophosphate (dihexadecanoyl, n-C16:0) -> Phosphatidylglycerol (dihexadecanoyl, n-C16:0) + Phosphate | cytosol | 3.1.3.27 | - | -
Phosphatidylserine syntase (n-C16:0) | CDP-1,2-dihexadecanoylglycerol + L-Serine -> CMP + H+ + Phosphatidylserine (dihexadecanoyl, n-C16:0) | cytosol | 2.7.8.8 | WP_045373786.1 | -
Phosphatidylserine decarboxylase (n-C16:0) | H+ + Phosphatidylserine (dihexadecanoyl, n-C16:0) -> CO2 + Phosphatidylethanolamine (dihexadecanoyl, n-C16:0) | cytosol | 4.1.1.65 | WP_045376876.1 or WP_081967970.1 | -
Diacylglycerol kinase (n-C16:1) | 1,2-Diacyl-sn-glycerol (dihexadec-9-enoyl, n-C16:1) + ATP -> ADP + H+ + 1,2-dihexadec-9-enoyl-sn-glycerol 3-phosphate | cytosol | - | WP_045378234.1 | -
CDP-diacylglycerol synthetase (n-C16:1) | CTP + H+ + 1,2-dihexadec-9-enoyl-sn-glycerol 3-phosphate -> CDP-1,2-dihexadec-9-enoylglycerol + Diphosphate | cytosol | 2.7.7.41 | WP_045385469.1 | -
Phosphatidylserine syntase (n-C16:1) | CDP-1,2-dihexadec-9-enoylglycerol + L-Serine -> CMP + H+ + Phosphatidylserine (dihexadec-9-enoyl, n-C16:1) | cytosol | 2.7.8.8 | - | -
Phosphatidylserine decarboxylase (n-C16:1) | H+ + Phosphatidylserine (dihexadec-9-enoyl, n-C16:1) -> CO2 + Phosphatidylethanolamine (dihexadec-9enoyl, n-C16:1) | cytosol | 4.1.1.65 | WP_045376876.1 | -
Diacylglycerol kinase (n-C18:0) | 1,2-Diacyl-sn-glycerol (dioctadecanoyl, n-C18:0) + ATP -> ADP + H+ + 1,2-dioctadecanoyl-sn-glycerol 3-phosphate | cytosol | - | WP_045378234.1 | -
CDP-diacylglycerol synthetase (n-C18:0) | CTP + H+ + 1,2-dioctadecanoyl-sn-glycerol 3-phosphate -> CDP-1,2-dioctadecanoylglycerol + Diphosphate | cytosol | 2.7.7.41 | WP_045385469.1 | -
Phosphatidylserine syntase (n-C18:0) | CDP-1,2-dioctadecanoylglycerol + L-Serine -> CMP + H+ + Phosphatidylserine (dioctadecanoyl, n-C18:0) | cytosol | 2.7.8.8 | WP_045373786.1 | -
Phosphatidylserine decarboxylase (n-C18:0) | H+ + Phosphatidylserine (dioctadecanoyl, n-C18:0) -> CO2 + Phosphatidylethanolamine (dioctadecanoyl, n-C18:0) | cytosol | 4.1.1.65 | WP_045376876.1 or WP_081967970.1 | -
Diacylglycerol kinase (n-C18:1) | 1,2-Diacyl-sn-glycerol (dioctadec-11-enoyl, n-C18:1) + ATP -> ADP + H+ + 1,2-dioctadec-11-enoyl-sn-glycerol 3-phosphate | cytosol | - | WP_045378234.1 | -
CDP-diacylglycerol synthetase (n-C18:1) | CTP + H+ + 1,2-dioctadec-11-enoyl-sn-glycerol 3-phosphate -> CDP-1,2-dioctadec-11-enoylglycerol + Diphosphate | cytosol | 2.7.7.41 | WP_045385469.1 | -
Phosphatidylglycerol synthase (n-C18:1) | CDP-1,2-dioctadec-11-enoylglycerol + Glycerol 3-phosphate -> CMP + H+ + Phosphatidylglycerophosphate (dioctadec-11-enoyl, n-C18:1) | cytosol | 2.7.8.5 | - | -
Phosphatidylglycerol phosphate phosphatase (n-C18:1) | H2O + Phosphatidylglycerophosphate (dioctadec-11-enoyl, n-C18:1) -> Phosphatidylglycerol (dioctadec-11-enoyl, n-C18:1) + Phosphate | cytosol | 3.1.3.27 | - | -
Lysophospholipase L2 (2-acylglycerophosphotidate, n-C14:1) | 2-tetradec-7-enoyl-sn-glycerol 3-phosphate + H2O -> Glycerol 3-phosphate + 2 H+ + Tetradecenoate (n-C14:1) | cytosol | 3.1.1.5 | - | -
Glycerol-3-phosphate acyltransferase (C12:0) | Dodecanoyl-ACP (n-C12:0ACP) + Glycerol 3-phosphate -> 1-dodecanoyl-sn-glycerol 3-phosphate + Acyl carrier protein | cytosol | 2.3.1.15 | - | -
1-tetradecanoyl-sn-glycerol 3-phosphate O-acyltransferase (n-C12:0) | 1-dodecanoyl-sn-glycerol 3-phosphate + Dodecanoyl-ACP (n-C12:0ACP) -> Acyl carrier protein + 1,2-didodecanoyl-sn-glycerol 3-phosphate | cytosol | 2.3.1.51 | WP_045383682.1 | -
Glycerol-3-phosphate acyltransferase (C14:0) | Glycerol 3-phosphate + Myristoyl-ACP (n-C14:0ACP) -> 1-tetradecanoyl-sn-glycerol 3-phosphate + Acyl carrier protein | cytosol | 2.3.1.15 | - | -
1-tetradecanoyl-sn-glycerol 3-phosphate O-acyltransferase (n-C14:0) | 1-tetradecanoyl-sn-glycerol 3-phosphate + Myristoyl-ACP (n-C14:0ACP) -> Acyl carrier protein + 1,2-ditetradecanoyl-sn-glycerol 3-phosphate | cytosol | 2.3.1.51 | WP_045383682.1 | -
Glycerol-3-phosphate acyltransferase (C14:1) | Glycerol 3-phosphate + Cis-tetradec-7-enoyl-[acyl-carrier protein] (n-C14:1) -> 1-tetradec-7-enoyl-sn-glycerol 3-phosphate + Acyl carrier protein | cytosol | 2.3.1.15 | - | -
1-tetradec-7-enoyl-sn-glycerol 3-phosphate O-acyltransferase (n-C14:1) | 1-tetradec-7-enoyl-sn-glycerol 3-phosphate + Cis-tetradec-7-enoyl-[acyl-carrier protein] (n-C14:1) -> Acyl carrier protein + 1,2-ditetradec-7-enoyl-sn-glycerol 3-phosphate | cytosol | 2.3.1.51 | WP_045383682.1 | -
Phosphatidate phosphatase (n-C14:1) | H2O + 1,2-ditetradec-7-enoyl-sn-glycerol 3-phosphate -> 1,2-Diacyl-sn-glycerol (ditetradec-7-enoyl, n-C14:1) + Phosphate | cytosol | - | - | -
Diacylglycerol kinase (n-C14:1) | 1,2-Diacyl-sn-glycerol (ditetradec-7-enoyl, n-C14:1) + ATP -> ADP + H+ + 1,2-ditetradec-7-enoyl-sn-glycerol 3-phosphate | cytosol | - | WP_045378234.1 | -
Glycerol-3-phosphate acyltransferase (C16:0) | Glycerol 3-phosphate + Palmitoyl-ACP (n-C16:0ACP) -> 1-hexadecanoyl-sn-glycerol 3-phosphate + Acyl carrier protein | cytosol | 2.3.1.15 | WP_045380696.1 | -
1-hexadecanoyl-sn-glycerol 3-phosphate O-acyltransferase (n-C16:0) | 1-hexadecanoyl-sn-glycerol 3-phosphate + Palmitoyl-ACP (n-C16:0ACP) -> Acyl carrier protein + 1,2-dihexadecanoyl-sn-glycerol 3-phosphate | cytosol | 2.3.1.51 | WP_045380698.1 or WP_045382924.1 or WP_045383682.1 or WP_045383795.1 | -
Glycerol-3-phosphate acyltransferase (C16:1) | Glycerol 3-phosphate + Cis-hexadec-9-enoyl-[acyl-carrier protein] (n-C16:1) -> 1-hexadec-9-enoyl-sn-glycerol 3-phosphate + Acyl carrier protein | cytosol | 2.3.1.15 | - | -
1-hexadec-7-enoyl-sn-glycerol 3-phosphate O-acyltransferase (n-C16:1) | 1-hexadec-9-enoyl-sn-glycerol 3-phosphate + Cis-hexadec-9-enoyl-[acyl-carrier protein] (n-C16:1) -> Acyl carrier protein + 1,2-dihexadec-9-enoyl-sn-glycerol 3-phosphate | cytosol | 2.3.1.51 | WP_045383682.1 or WP_045383795.1 | -
Glycerol-3-phosphate acyltransferase (C18:0) | Glycerol 3-phosphate + Octadecanoyl-ACP (n-C18:0ACP) -> 1-octadecanoyl-sn-glycerol 3-phosphate + Acyl carrier protein | cytosol | 2.3.1.15 | - | -
1-octadecanoyl-sn-glycerol 3-phosphate O-acyltransferase (n-C18:0) | 1-octadecanoyl-sn-glycerol 3-phosphate + Octadecanoyl-ACP (n-C18:0ACP) -> Acyl carrier protein + 1,2-dioctadecanoyl-sn-glycerol 3-phosphate | cytosol | 2.3.1.51 | WP_045383682.1 or WP_045383795.1 | -
Glycerol-3-phosphate acyltransferase (C18:1) | Glycerol 3-phosphate + Cis-octadec-11-enoyl-[acyl-carrier protein] (n-C18:1) -> 1-octadec-11-enoyl-sn-glycerol 3-phosphate + Acyl carrier protein | cytosol | 2.3.1.15 | - | -
1-octadec-7-enoyl-sn-glycerol 3-phosphate O-acyltransferase (n-C18:1) | 1-octadec-11-enoyl-sn-glycerol 3-phosphate + Cis-octadec-11-enoyl-[acyl-carrier protein] (n-C18:1) -> Acyl carrier protein + 1,2-dioctadec-11-enoyl-sn-glycerol 3-phosphate | cytosol | 2.3.1.51 | WP_045383682.1 or WP_045383795.1 | -
Glycerol-3-phosphate dehydrogenase (NAD) | Glycerol 3-phosphate + NAD+ <-> Dihydroxyacetone phosphate + H+ + NADH | cytosol | 1.1.1.94 | WP_045376633.1 or WP_045378226.1 or WP_045380935.1 | -
2-acyl-glycerophospho-ethanolamine acyltransferase (n-C14:1) | 2-Acyl-sn-glycero-3-phosphoethanolamine (n-C14:1) + ATP + Tetradecenoate (n-C14:1) -> AMP + Phosphatidylethanolamine (ditetradec-7-enoyl, n-C14:1) + Diphosphate | cytosol | - | - | -
2-acyl-glycerophospho-glycerol acyltransferase (n-C14:1) | 2-Acyl-sn-glycero-3-phosphoglycerol (n-C14:1) + ATP + Tetradecenoate (n-C14:1) -> AMP + Phosphatidylglycerol (ditetradec-7-enoyl, n-C14:1) + Diphosphate | cytosol | - | - | -
Lysophospholipase L2 (2-acylglycerophosphoethanolamine, n-C12:0) | 2-Acyl-sn-glycero-3-phosphoethanolamine (n-C12:0) + H2O -> Dodecanoate (n-C12:0) + Sn-Glycero-3-phosphoethanolamine + H+ | cytosol | - | - | -
2-acyl-glycerophospho-glycerol acyltransferase (n-C12:0) | 2-Acyl-sn-glycero-3-phosphoglycerol (n-C12:0) + ATP + Dodecanoate (n-C12:0) -> AMP + Phosphatidylglycerol (didodecanoyl, n-C12:0) + Diphosphate | cytosol | - | - | -
Glycerophosphodiester phosphodiesterase (Glycerophosphoethanolamine) | Sn-Glycero-3-phosphoethanolamine + H2O -> Ethanolamine + Glycerol 3-phosphate + H+ | cytosol | 3.1.4.46 | WP_045382084.1 or WP_045382882.1 | -
Lysophospholipase L2 (2-acylglycerophosphoethanolamine, n-C14:0) | 2-Acyl-sn-glycero-3-phosphoethanolamine (n-C14:0) + H2O -> Sn-Glycero-3-phosphoethanolamine + H+ + Tetradecanoate (n-C14:0) | cytosol | - | - | -
2-acyl-glycerophospho-glycerol acyltransferase (n-C14:0) | 2-Acyl-sn-glycero-3-phosphoglycerol (n-C14:0) + ATP + Tetradecanoate (n-C14:0) -> AMP + Phosphatidylglycerol (ditetradecanoyl, n-C14:0) + Diphosphate | cytosol | - | - | -
Lysophospholipase L2 (2-acylglycerophosphoethanolamine, n-C16:0) | 2-Acyl-sn-glycero-3-phosphoethanolamine (n-C16:0) + H2O -> Sn-Glycero-3-phosphoethanolamine + H+ + Hexadecanoate (n-C16:0) | cytosol | 3.1.1.5 | WP_045383013.1 | -
Lysophospholipase L2 (2-acylglycerophosphoethanolamine, n-C16:1) | 2-Acyl-sn-glycero-3-phosphoethanolamine (n-C16:1) + H2O -> Sn-Glycero-3-phosphoethanolamine + H+ + Hexadecenoate (n-C16:1) | cytosol | - | - | -
2-acyl-glycerophospho-glycerol acyltransferase (n-C16:1) | 2-Acyl-sn-glycero-3-phosphoglycerol (n-C16:1) + ATP + Hexadecenoate (n-C16:1) -> AMP + Phosphatidylglycerol (dihexadec-9-enoyl, n-C16:1) + Diphosphate | cytosol | - | - | -
Lysophospholipase L2 (2-acylglycerophosphoethanolamine, n-C18:0) | 2-Acyl-sn-glycero-3-phosphoethanolamine (n-C18:0) + H2O -> Sn-Glycero-3-phosphoethanolamine + H+ + Octadecanoate (n-C18:0) | cytosol | 3.1.1.5 | WP_045383013.1 | -
Lysophospholipase L2 (2-acylglycerophosphoglycerol, n-C16:0) | 2-Acyl-sn-glycero-3-phosphoglycerol (n-C16:0) + H2O -> Glycerophosphoglycerol + H+ + Hexadecanoate (n-C16:0) | cytosol | - | - | -
Glycerophosphodiester phosphodiesterase (Glycerophosphoglycerol) | Glycerophosphoglycerol + H2O -> Glycerol + Glycerol 3-phosphate + H+ | cytosol | 3.1.4.46 | WP_045382882.1 | -
Lysophospholipase L2 (2-acylglycerophosphoglycerol, n-C18:1) | 2-Acyl-sn-glycero-3-phosphoglycerol (n-C18:1) + H2O -> Glycerophosphoglycerol + H+ + Octadecenoate (n-C18:1) | cytosol | - | - | -
Phosphatidate phosphatase (periplasmic, n-C12:0) | H2O + 1,2-didodecanoyl-sn-glycerol 3-phosphate -> 1,2-Diacyl-sn-glycerol (didodecanoyl, n-C12:0) + Phosphate | periplasm | - | - | -
Phosphatidate phosphatase (periplasmic, n-C14:0) | H2O + 1,2-ditetradecanoyl-sn-glycerol 3-phosphate -> 1,2-Diacyl-sn-glycerol (ditetradecanoyl, n-C14:0) + Phosphate | periplasm | - | - | -
Phosphatidate phosphatase (periplasmic, n-C16:1) | H2O + 1,2-dihexadec-9-enoyl-sn-glycerol 3-phosphate -> 1,2-Diacyl-sn-glycerol (dihexadec-9-enoyl, n-C16:1) + Phosphate | periplasm | - | - | -
Phosphatidate phosphatase (periplasmic, n-C18:0) | H2O + 1,2-dioctadecanoyl-sn-glycerol 3-phosphate -> 1,2-Diacyl-sn-glycerol (dioctadecanoyl, n-C18:0) + Phosphate | periplasm | - | - | -
Phosphatidate phosphatase (periplasmic, n-C18:1) | H2O + 1,2-dioctadec-11-enoyl-sn-glycerol 3-phosphate -> 1,2-Diacyl-sn-glycerol (dioctadec-11-enoyl, n-C18:1) + Phosphate | periplasm | - | - | -
Phospholipase A1 (phosphatidate, n-C14:1) (periplasm) | H2O + 1,2-ditetradec-7-enoyl-sn-glycerol 3-phosphate -> 2-tetradec-7-enoyl-sn-glycerol 3-phosphate + Tetradecenoate (n-C14:1) | periplasm | 3.1.1.32 | - | -
Phospholipase A1 (phosphatidylethanolamine, n-C12:0) (periplasm) | H2O + Phosphatidylethanolamine (didodecanoyl, n-C12:0) -> 2-Acyl-sn-glycero-3-phosphoethanolamine (n-C12:0) + Dodecanoate (n-C12:0) + H+ | periplasm | - | - | -
Phospholipase A1 (phosphatidylethanolamine, n-C14:0) (periplasm) | H2O + Phosphatidylethanolamine (ditetradecanoyl, n-C14:0) -> 2-Acyl-sn-glycero-3-phosphoethanolamine (n-C14:0) + H+ + Tetradecanoate (n-C14:0) | periplasm | - | - | -
Phospholipase A1 (phosphatidylethanolamine, n-C14:1) (periplasm) | H2O + Phosphatidylethanolamine (ditetradec-7-enoyl, n-C14:1) -> 2-Acyl-sn-glycero-3-phosphoethanolamine (n-C14:1) + H+ + Tetradecenoate (n-C14:1) | periplasm | - | - | -
Phospholipase A1 (phosphatidylethanolamine, n-C16:0) (periplasm) | H2O + Phosphatidylethanolamine (dihexadecanoyl, n-C16:0) -> 2-Acyl-sn-glycero-3-phosphoethanolamine (n-C16:0) + H+ + Hexadecanoate (n-C16:0) | periplasm | 3.1.1.32 | - | -
Phospholipase A1 (phosphatidylethanolamine, n-C16:1) (periplasm) | H2O + Phosphatidylethanolamine (dihexadec-9enoyl, n-C16:1) -> 2-Acyl-sn-glycero-3-phosphoethanolamine (n-C16:1) + H+ + Hexadecenoate (n-C16:1) | periplasm | - | - | -
Phospholipase A1 (phosphatidylethanolamine, n-C18:0) (periplasm) | H2O + Phosphatidylethanolamine (dioctadecanoyl, n-C18:0) -> 2-Acyl-sn-glycero-3-phosphoethanolamine (n-C18:0) + H+ + Octadecanoate (n-C18:0) | periplasm | 3.1.1.32 | - | -
Phospholipase A1 (phosphatidylglycerol, n-C12:0) (periplasm) | H2O + Phosphatidylglycerol (didodecanoyl, n-C12:0) -> 2-Acyl-sn-glycero-3-phosphoglycerol (n-C12:0) + Dodecanoate (n-C12:0) + H+ | periplasm | - | - | -
Phospholipase A1 (phosphatidylglycerol, n-C14:0) (periplasm) | H2O + Phosphatidylglycerol (ditetradecanoyl, n-C14:0) -> 2-Acyl-sn-glycero-3-phosphoglycerol (n-C14:0) + H+ + Tetradecanoate (n-C14:0) | periplasm | - | - | -
Phospholipase A1 (phosphatidylglycerol, n-C14:1) (periplasm) | H2O + Phosphatidylglycerol (ditetradec-7-enoyl, n-C14:1) -> 2-Acyl-sn-glycero-3-phosphoglycerol (n-C14:1) + H+ + Tetradecenoate (n-C14:1) | periplasm | - | - | -
Phospholipase A1 (phosphatidylglycerol, n-C16:0) (periplasm) | H2O + Phosphatidylglycerol (dihexadecanoyl, n-C16:0) -> 2-Acyl-sn-glycero-3-phosphoglycerol (n-C16:0) + H+ + Hexadecanoate (n-C16:0) | periplasm | - | - | -
Phospholipase A1 (phosphatidylglycerol, n-C16:1) (periplasm) | H2O + Phosphatidylglycerol (dihexadec-9-enoyl, n-C16:1) -> 2-Acyl-sn-glycero-3-phosphoglycerol (n-C16:1) + H+ + Hexadecenoate (n-C16:1) | periplasm | - | - | -
Phospholipase A1 (phosphatidylglycerol, n-C18:0) (periplasm) | H2O + Phosphatidylglycerol (dioctadecanoyl, n-C18:0) -> 2-Acyl-sn-glycero-3-phosphoglycerol (n-C18:0) + H+ + Octadecanoate (n-C18:0) | periplasm | - | - | -
Phospholipase A1 (phosphatidylglycerol, n-C18:1) (periplasm) | H2O + Phosphatidylglycerol (dioctadec-11-enoyl, n-C18:1) -> 2-Acyl-sn-glycero-3-phosphoglycerol (n-C18:1) + H+ + Octadecenoate (n-C18:1) | periplasm | - | - | -
CDP-Diacylglycerol pyrophostatase (C16:0, C19:0) | H2O + Cdp diacylglycerol (C16:0, C19:0) -> CMP + 2 H+ + 1,2-sn-glycerol 3-phosphate | cytosol | - | - | -
CDP-diacylglycerol synthetase (C16:0, C19:0) | CTP + H+ + 1,2-sn-glycerol 3-phosphate -> Diphosphate + Cdp diacylglycerol (C16:0, C19:0) | cytosol | - | WP_045376918.1 | -
CDAPPA190 | H2O + Cdp diacylglycerol (C19:0, C19:0) -> CMP + 2 H+ + 1,2-sn-glycerol 3-phosphate | cytosol | - | - | -
DASYN190190 | CTP + H+ + 1,2-sn-glycerol 3-phosphate -> Diphosphate + Cdp diacylglycerol (C19:0, C19:0) | cytosol | - | WP_045376918.1 | -

Subsystem: Glycerophospholipid metabolism